Lysine biosynthesis in Verrucomicrobia bacterium IMCC26134

Genome GCA_000972765.1 (Verrucomicrobiota); 7 of 12 orthologous groups present.

- MetL1, Aspartate kinase (COG0527; EC 2.7.2.4): IMCC26134_03765 (AKC82114.1, 405 aa)
  L-aspartate + ATP = 4-phospho-L-aspartate + ADP
- Asd, Aspartate-semialdehyde dehydrogenase (COG0136; EC 1.2.1.11): IMCC26134_07225 (AKC83991.1, 345 aa)
  L-aspartate 4-semialdehyde + phosphate + NADP(+) = 4-phospho-L-aspartate + NADPH + H(+)
- DapA, 4-hydroxy-tetrahydrodipicolinate synthase (COG0329; EC 4.3.3.7): IMCC26134_03330 (AKC82053.1, 295 aa), IMCC26134_04565 (AKC82232.1, 299 aa)
  L-aspartate 4-semialdehyde + pyruvate = (2S,4S)-4-hydroxy-2,3,4,5-tetrahydrodipicolinate + H2O + H(+)
- DapB, 4-hydroxy-tetrahydrodipicolinate reductase (COG0289; EC 1.17.1.8): IMCC26134_03325 (AKC82052.1, 243 aa)
  (1) (S)-2,3,4,5-tetrahydrodipicolinate + NAD(+) + H2O = (2S,4S)-4-hydroxy-2,3,4,5-tetrahydrodipicolinate + NADH + H(+). (2) (S)-2,3,4,5-tetrahydrodipicolinate + NADP(+) + H2O = (2S,4S)-4-hydroxy-2,3,4,5-tetrahydrodipicolinate + NADPH + H(+)
- DapF, Diaminopimelate epimerase (COG0253; EC 5.1.1.7): IMCC26134_03990 (AKC82150.1, 283 aa)
  (2S,6S)-2,6-diaminopimelate = meso-2,6-diaminopimelate
- LysA, Diaminopimelate decarboxylase (COG0019; EC 4.1.1.20): IMCC26134_11220 (AKC83205.1, 435 aa)
  meso-2,6-diaminopimelate + H(+) = L-lysine + CO2
- ARO8, 2-aminoadipate aminotransferase (COG1167; EC 2.6.1.39): IMCC26134_00910 (AKC81696.1, 433 aa)
  L-2-aminoadipate + 2-oxoglutarate = 2-oxoadipate + L-glutamate
Not found in this genome: DapD (COG2171), AbgB (COG1473), LysX (COG0189), Lys2b (COG3320), Saccharopine reductase (COG1748)
